Glycerophospholipid metabolism in Kumtagia ephedrae

Class: Membrane lipid metabolism. Proteins placed by automatic annotation (unreviewed entries).

Member: glycerol-3-phosphate dehydrogenase [NAD(P)(+)] (EC 1.1.1.94); glycerol-3-phosphate dehydrogenase (NAD(+)) (EC 1.1.1.8). Genes: gpsA (C7I84_15925, A0A2P7S7N1)
  sn-glycerol 3-phosphate + NAD(+) = dihydroxyacetone phosphate + NADH + H(+) [RHEA:11092]
  sn-glycerol 3-phosphate + NADP(+) = dihydroxyacetone phosphate + NADPH + H(+) [RHEA:11096]
